A KEGG organism pathway
Organism: Paracoccus fistulariae (Prokaryotes > Bacteria > Alphaproteobacteria > Paracoccus)
The steps and any description are KEGG's general ones. This genome's genes are matched to them by orthology.

Reaction sequence 1
1. UDP-glucose <=> UDP-alpha-D-galactose (R00291, EC 5.1.3.2). Catalysed by UDP-glucose 4-epimerase: galE (JHX87_13025).
2. UDP-alpha-D-galactose <=> UDP-alpha-D-galactofuranose (R00505, EC 5.4.99.9). Catalysed by UDP-galactopyranose mutase: glf (JHX87_12340).

Further reactions
  D-Galactose <=> alpha-D-Galactose (R10619, EC 5.1.3.3). Catalysed by aldose 1-epimerase: JHX87_06700.
  2-Dehydro-3-deoxy-D-galactonate => 2-Dehydro-3-deoxy-6-phospho-D-galactonate. ATP + 2-Dehydro-3-deoxy-D-galactonate <=> ADP + 2-Dehydro-3-deoxy-6-phospho-D-galactonate (R03387, EC 2.7.1.58). Catalysed by 2-dehydro-3-deoxygalactonokinase: JHX87_04100, JHX87_06695.
  2-Dehydro-3-deoxy-6-phospho-D-galactonate => D-Glyceraldehyde 3-phosphate. 2-Dehydro-3-deoxy-6-phospho-D-galactonate <=> Pyruvate + D-Glyceraldehyde 3-phosphate (R01064, EC 4.1.2.21). Catalysed by 2-dehydro-3-deoxyphosphogalactonate aldolase: JHX87_06690.
  Galactitol => D-Tagatose. Galactitol + NAD+ <=> D-Tagatose + NADH + H+ (R02928, EC 1.1.1.16). Catalysed by galactitol 2-dehydrogenase / sorbitol dehydrogenase: JHX87_10250, JHX87_07635.
  D-Tagatose 6-phosphate <=> D-Tagatose 1,6-bisphosphate. D-Tagatose 6-phosphate + ATP <=> D-Tagatose 1,6-bisphosphate + ADP (R03236, EC 2.7.1.11). Catalysed by 6-phosphofructokinase 2: JHX87_14655.
  D-Tagatose 6-phosphate <=> D-Tagatose 1,6-bisphosphate. CTP + D-Tagatose 6-phosphate <=> CDP + D-Tagatose 1,6-bisphosphate (R03237, EC 2.7.1.11). Catalysed by 6-phosphofructokinase 2: JHX87_14655.
  D-Tagatose 6-phosphate <=> D-Tagatose 1,6-bisphosphate. UTP + D-Tagatose 6-phosphate <=> UDP + D-Tagatose 1,6-bisphosphate (R03238, EC 2.7.1.11). Catalysed by 6-phosphofructokinase 2: JHX87_14655.
  D-Tagatose 6-phosphate <=> D-Tagatose 1,6-bisphosphate. ITP + D-Tagatose 6-phosphate <=> IDP + D-Tagatose 1,6-bisphosphate (R03239, EC 2.7.1.11). Catalysed by 6-phosphofructokinase 2: JHX87_14655.
  D-Tagatose 6-phosphate <=> D-Fructose 6-phosphate (R11623, EC 5.1.3.40). Catalysed by D-tagatose 6-phosphate 4-epimerase: JHX87_10265.
  D-Galactose => D-Galactono-1,4-lactone. D-Galactose + NAD+ <=> D-Galactono-1,4-lactone + NADH + H+ (R01094, EC 1.1.1.48). Catalysed by D-galactose 1-dehydrogenase: JHX87_07160.
  D-Galactose => D-Galactono-1,4-lactone. D-Galactose + NADP+ <=> D-Galactono-1,4-lactone + NADPH + H+ (R01097, EC 1.1.1.48). Catalysed by D-galactose 1-dehydrogenase: JHX87_07160.
  alpha-D-Glucose <=> alpha-D-Glucose 6-phosphate. ATP + alpha-D-Glucose <=> ADP + alpha-D-Glucose 6-phosphate (R01786, EC 2.7.1.2). Catalysed by glucokinase: JHX87_12125.
  alpha-D-Galactosyl-(1->3)-1D-myo-inositol <=> D-Galactose + myo-Inositol. alpha-D-Galactosyl-(1->3)-1D-myo-inositol + H2O <=> myo-Inositol + D-Galactose (R01194, EC 3.2.1.22). Catalysed by alpha-galactosidase: JHX87_16185.
  Raffinose => Sucrose. Raffinose + H2O <=> D-Galactose + Sucrose (R01103, EC 3.2.1.22). Catalysed by alpha-galactosidase: JHX87_16185.
  Sucrose => D-Glucose + D-Fructose. Sucrose + H2O <=> D-Fructose + D-Glucose (R00801, EC 3.2.1.20). Catalysed by alpha-glucosidase: JHX87_12560, JHX87_16545.
  Melibiose => D-Galactose + D-Glucose. Melibiose + H2O <=> D-Galactose + D-Glucose (R01101, EC 3.2.1.22). Catalysed by alpha-galactosidase: JHX87_16185.
  Stachyose => D-Galactose + Raffinose. Stachyose + H2O <=> Raffinose + D-Galactose (R03634, EC 3.2.1.22). Catalysed by alpha-galactosidase: JHX87_16185.
  D-Gal alpha 1->6D-Gal alpha 1->6D-Glucose => Melibiose + D-Galactose. D-Gal alpha 1->6D-Gal alpha 1->6D-Glucose + H2O <=> D-Galactose + Melibiose (R05549, EC 3.2.1.22). Catalysed by alpha-galactosidase: JHX87_16185.
  D-Glucose 1-phosphate <=> UDP-glucose. UTP + D-Glucose 1-phosphate <=> Diphosphate + UDP-glucose (R00289, EC 2.7.7.9). Catalysed by UTP--glucose-1-phosphate uridylyltransferase: JHX87_13020.
  D-Glucose 1-phosphate <=> alpha-D-Glucose 6-phosphate (R00959, EC 5.4.2.2). Catalysed by phosphoglucomutase: JHX87_16570.
  3-beta-D-Galactosyl-sn-glycerol <=> Glycerol + D-Galactose. 3-beta-D-Galactosyl-sn-glycerol + H2O <=> D-Galactose + Glycerol (R01104, EC 3.2.1.22). Catalysed by alpha-galactosidase: JHX87_16185.
  Epimelibiose <=> D-Mannose + D-Galactose. Epimelibiose + H2O <=> D-Mannose + D-Galactose (R01329, EC 3.2.1.22). Catalysed by alpha-galactosidase: JHX87_16185.
  Melibiitol <=> D-Sorbitol + D-Galactose. Melibiitol + H2O <=> D-Sorbitol + D-Galactose (R02926, EC 3.2.1.22). Catalysed by alpha-galactosidase: JHX87_16185.

Compounds on the reference map, across all species
UDP-glucose; D-Glucose; UDP-alpha-D-galactose; D-Fructose 6-phosphate; Sucrose; D-Fructose; D-Glucose 1-phosphate; Glycerone phosphate; Glycerol; D-Glyceraldehyde 3-phosphate; D-Galactose; myo-Inositol; D-Mannose; Lactose; alpha-D-Glucose; alpha-D-Galactose 1-phosphate; Raffinose; D-Glyceraldehyde; alpha-D-Glucose 6-phosphate; D-Sorbitol; D-Tagatose; D-Galactonate; alpha-D-Galactose; D-Tagatose 6-phosphate; D-Galactose 6-phosphate; N-Acetyl-D-galactosamine; 2-Dehydro-3-deoxy-D-galactonate; alpha-D-Galactosyl-(1->3)-1D-myo-inositol; 2-Dehydro-3-deoxy-6-phospho-D-galactonate; Stachyose; Galactitol; D-Galactosamine; D-Galactono-1,5-lactone; D-Galactono-1,4-lactone; UDP-alpha-D-galactofuranose; D-Tagatose 1,6-bisphosphate; Lactose 6'-phosphate; Melibiitol; Epimelibiose; 3-beta-D-Galactosyl-sn-glycerol; Melibiose; D-Gal alpha 1->6D-Gal alpha 1->6D-Glucose; Galactan; Galactitol 1-phosphate; N-Acetyl-D-galactosamine 6-phosphate; D-Galactosamine 6-phosphate

The pathway described above: Galactose metabolism - Paracoccus fistulariae
KEGG pathway pfis00052
Class: Metabolism > Carbohydrate metabolism

Modules complete in this genome
  UDP-Galf biosynthesis, UDP-Glc => UDP-Galf (M01004)

Related pathways
  Glycolysis / Gluconeogenesis; Pentose phosphate pathway; Pentose and glucuronate interconversions; Fructose and mannose metabolism; Amino sugar and nucleotide sugar metabolism
